# Coenzyme metabolism > iron-sulfur cluster assembly machinery > mitochondrial ISC system > assembly phase > cysteine desulfurase (NFS1)

Organism: Brassica napus
Source: MapMan bin assignment (PLAZA 5.0)

Genes assigned to this bin (2):
- C09p10650
- A09p09140

Identifier: 7.11.2.1.1
Parent bin: Coenzyme metabolism > iron-sulfur cluster assembly machinery > mitochondrial ISC system > assembly phase
